ecMitoYeast_batch (mitoYeast-GEM): Thiamine metabolism
Organism: Saccharomyces cerevisiae S288C
25 reactions and 13 genes.

1. acid phosphatase (secreted) (arm)
   FMN + H2O => pmet_r_0116  (extracellular)
   Genes: PHO5 [YBR093C] or PHO11 [YAR071W] or PHO3 [YBR092C] or PHO12 [YHR215W]

2. acid phosphatase (secreted) (No1)
   2.9899e-07 holo_prot_P00635 [cytoplasm] + pmet_r_0116 [extracellular] => phosphate [extracellular] + riboflavin [extracellular]
   Genes: PHO5 [YBR093C]

3. acid phosphatase (secreted) (No2)
   2.9899e-07 holo_prot_P35842 [cytoplasm] + pmet_r_0116 [extracellular] => phosphate [extracellular] + riboflavin [extracellular]
   Genes: PHO11 [YAR071W]

4. acid phosphatase (secreted) (No3)
   2.9899e-07 holo_prot_P24031 [cytoplasm] + pmet_r_0116 [extracellular] => phosphate [extracellular] + riboflavin [extracellular]
   Genes: PHO3 [YBR092C]

5. acid phosphatase (secreted) (No4)
   2.9899e-07 holo_prot_P38693 [cytoplasm] + pmet_r_0116 [extracellular] => phosphate [extracellular] + riboflavin [extracellular]
   Genes: PHO12 [YHR215W]

6. adenylate kinase (arm)
   AMP + ATP => pmet_r_0148  (cytoplasm)
   Genes: FAP7 [YDL166C] or ADK1 [YDR226W]

7. adenylate kinase (No1)
   5.5556e-06 holo_prot_Q12055 + pmet_r_0148 => 2 ADP  (cytoplasm)
   Genes: FAP7 [YDL166C]

8. adenylate kinase (No2)
   5.5556e-06 holo_prot_P07170 + pmet_r_0148 => 2 ADP  (cytoplasm)
   Genes: ADK1 [YDR226W]

9. adenylate kinase (GTP) (No1)
   AMP + GTP + 2.3742e-06 holo_prot_P26364 => ADP + GDP  (mitochondrion)
   Genes: ADK2 [YER170W]

10. alkaline phosphatase (dihydroneopterin) (No1)
   7,8-dihydroneopterin 3'-triphosphate + 3 H2O + 2.3511e-06 holo_prot_P11491 => 7,8-dihydroneopterin + 2 H+ + 3 phosphate  (cytoplasm)
   Genes: PHO8 [YDR481C]

11. hydroxyethylthiazole kinase (No1)
   5-(2-hydroxyethyl)-4-methylthiazole + ATP + 6.6908e-05 holo_prot_P41835 => 4-methyl-5-(2-phosphonooxyethyl)thiazole + ADP + H+  (cytoplasm)
   Genes: THI6 [YPL214C]

12. thiamine-phosphate diphosphorylase (No1)
   4-amino-2-methyl-5-diphosphomethylpyrimidine + 4-methyl-5-(2-phosphonooxyethyl)thiazole + H+ + 6.6908e-05 holo_prot_P41835 => diphosphate + TMP  (cytoplasm)
   Genes: THI6 [YPL214C]

13. hydroxymethylpyrimidine kinase (ATP) (arm)
   4-amino-5-hydroxymethyl-2-methylpyrimidine + ATP => pmet_r_0561  (cytoplasm)
   Genes: THI20 [YOL055C] or THI21 [YPL258C] or THI22 [YPR121W]

14. hydroxymethylpyrimidine kinase (ATP) (No1)
   0.00064599 holo_prot_Q08224 + pmet_r_0561 => 4-amino-2-methyl-5-phosphomethylpyrimidine + ADP + H+  (cytoplasm)
   Genes: THI20 [YOL055C]

15. phosphomethylpyrimidine kinase (arm)
   4-amino-2-methyl-5-phosphomethylpyrimidine + ATP => pmet_r_0903  (cytoplasm)
   Genes: THI20 [YOL055C] or THI21 [YPL258C] or THI22 [YPR121W]

16. phosphomethylpyrimidine kinase (No1)
   0.00064599 holo_prot_Q08224 + pmet_r_0903 => 4-amino-2-methyl-5-diphosphomethylpyrimidine + ADP  (cytoplasm)
   Genes: THI20 [YOL055C]

17. phosphomethylpyrimidine kinase (No2)
   0.00064599 holo_prot_Q08975 + pmet_r_0903 => 4-amino-2-methyl-5-diphosphomethylpyrimidine + ADP  (cytoplasm)
   Genes: THI21 [YPL258C]

18. phosphomethylpyrimidine kinase (No3)
   0.00064599 holo_prot_Q06490 + pmet_r_0903 => 4-amino-2-methyl-5-diphosphomethylpyrimidine + ADP  (cytoplasm)
   Genes: THI22 [YPR121W]

19. hydroxymethylpyrimidine kinase (ATP) (No2)
   0.00064599 holo_prot_Q08975 + pmet_r_0561 => 4-amino-2-methyl-5-phosphomethylpyrimidine + ADP + H+  (cytoplasm)
   Genes: THI21 [YPL258C]

20. hydroxymethylpyrimidine kinase (ATP) (No3)
   0.00064599 holo_prot_Q06490 + pmet_r_0561 => 4-amino-2-methyl-5-phosphomethylpyrimidine + ADP + H+  (cytoplasm)
   Genes: THI22 [YPR121W]

21. thiamin diphosphatase (No1)
   2 H2O [extracellular] + TDP [extracellular] + 4.0258e-06 holo_prot_P24031 [cytoplasm] => H+ [extracellular] + 2 phosphate [extracellular] + thiamine [extracellular]
   Genes: PHO3 [YBR092C]

22. thiamin phosphatase (No1)
   H2O [extracellular] + TMP [extracellular] + 2.9899e-07 holo_prot_P24031 [cytoplasm] => phosphate [extracellular] + thiamine [extracellular]
   Genes: PHO3 [YBR092C]

23. thiamine diphosphokinase (No1)
   ATP + thiamine + 0.0040258 holo_prot_P35202 => AMP + H+ + TDP  (cytoplasm)
   Genes: THI80 [YOR143C]

24. thiamine-diphosphate kinase (No1)
   ATP + TDP + 0.0040258 holo_prot_P35202 => ADP + thiamine(1+) triphosphate(4-)  (cytoplasm)
   Genes: THI80 [YOR143C]

25. adenylate kinase (GTP) (reversible) (No1)
   ADP + GDP + 2.3742e-06 holo_prot_P26364 => AMP + GTP  (mitochondrion)
   Genes: ADK2 [YER170W]

Genes: PHO5, PHO11, PHO3, PHO12, FAP7, ADK1, ADK2, PHO8, THI6, THI20, THI21, THI22, THI80